Pentose phosphate pathway in Streptomyces griseofuscus

Class: Carbohydrate degradation. Proteins placed by automatic annotation (unreviewed entries).

Sub-pathway: D-glyceraldehyde 3-phosphate and beta-D-fructose 6-phosphate from D-ribose 5-phosphate and D-xylulose 5-phosphate (non-oxidative stage)
Step 2 of 3: transaldolase (EC 2.2.1.2). Genes: tal (CQW44_00650, A0A3R8RQF4), tal (CQW44_21000, A0A426S4E9)
  D-sedoheptulose 7-phosphate + D-glyceraldehyde 3-phosphate = D-erythrose 4-phosphate + beta-D-fructose 6-phosphate [RHEA:17053]

Sub-pathway: D-ribulose 5-phosphate from D-glucose 6-phosphate (oxidative stage)
Step 1 of 3: glucose-6-phosphate dehydrogenase (NADP(+)) (EC 1.1.1.49); glucose-6-phosphate dehydrogenase [NAD(P)(+)] (EC 1.1.1.363). Genes: zwf (CQW44_00655, A0A1X4GME1), zwf (CQW44_13715, A0A3R8WTU2), zwf (CQW44_20995, A0A426S4N8)
  D-glucose 6-phosphate + NADP(+) = 6-phospho-D-glucono-1,5-lactone + NADPH + H(+) [RHEA:15841]
Step 2 of 3: 6-phosphogluconolactonase (EC 3.1.1.31). Genes: pgl (CQW44_00665, A0A3R8WY36)
  6-phospho-D-glucono-1,5-lactone + H2O = 6-phospho-D-gluconate + H(+) [RHEA:12556]
Step 3 of 3: phosphogluconate dehydrogenase (NADP(+)-dependent, decarboxylating) (EC 1.1.1.44). Genes: CQW44_29375 (A0A426RZQ6)
  6-phospho-D-gluconate + NADP(+) = D-ribulose 5-phosphate + CO2 + NADPH [RHEA:10116]
